# Nitrogen metabolism - Microbulbifer thermotolerans
KEGG pathway mthd00910
Organism: Microbulbifer thermotolerans (Prokaryotes > Bacteria > other Gammaproteobacteria > Microbulbifer)
The steps and any description are KEGG's general ones. This genome's genes are matched to them by orthology.
Class: Metabolism > Energy metabolism

## Dissimilatory nitrate reduction, nitrate => ammonia (module M00530, partly present)
1) Nitrate => Nitrite. Nitrite + Acceptor + H2O <=> Nitrate + Reduced acceptor (R00798, EC 1.7.99.-). Catalysed by nitrate reductase / nitrite oxidoreductase, alpha subunit: narZ (A3224_03920); nitrate reductase / nitrite oxidoreductase, beta subunit: narH (A3224_03925); nitrate reductase gamma subunit: A3224_03935. Alternatively: Nitrate + Hydroquinone <=> Nitrite + Quinone + H2O (R09497, EC 1.7.5.1). Catalysed by nitrate reductase / nitrite oxidoreductase, alpha subunit: narZ; nitrate reductase / nitrite oxidoreductase, beta subunit: narH; nitrate reductase gamma subunit: A3224_03935.
2) Nitrite => Ammonia. Reaction R00787 or R05712. No gene is listed for this step.

## Further reactions
Ammonia => L-Glutamine. ATP + L-Glutamate + Ammonia <=> ADP + Orthophosphate + L-Glutamine (R00253, EC 6.3.1.2). Catalysed by glutamine synthetase: glnA (A3224_15295), A3224_06790, A3224_07855.
L-Glutamate <=> Ammonia. L-Glutamate + NAD+ + H2O <=> 2-Oxoglutarate + Ammonia + NADH + H+ (R00243, EC 1.4.1.2). Catalysed by glutamate dehydrogenase: A3224_08730.
L-Glutamate <=> Ammonia. L-Glutamate + NADP+ + H2O <=> 2-Oxoglutarate + Ammonia + NADPH + H+ (R00248, EC 1.4.1.13). Catalysed by glutamate synthase (NADPH) large chain: gltB (A3224_01085); glutamate synthase (NADPH) small chain: A3224_01090.
L-Glutamine => L-Glutamate. 2 L-Glutamate + NADP+ <=> L-Glutamine + 2-Oxoglutarate + NADPH + H+ (R00114, EC 1.4.1.13). Catalysed by glutamate synthase (NADPH) large chain: gltB; glutamate synthase (NADPH) small chain: A3224_01090.
CO2 => HCO3-. HCO3- + H+ <=> CO2 + H2O (R10092, EC 4.2.1.1). Catalysed by carbonic anhydrase: A3224_04570, A3224_12350.

## Other genes on the map
A3224_03900: antiporter [K02575]
A3224_03980: MFS transporter [K02575]
